Phytohormone action > cytokinin > conjugation and degradation > UDP-dependent glycosyl transferase
Zoysia japonica ssp. nagirizaki, MapMan bin assignment (PLAZA 5.0)

Identifier: 11.4.3.1
Parent bin: Phytohormone action > cytokinin > conjugation and degradation

Genes assigned to this bin (1):
- Zjn_sc00004.1.g06980.1.am.mk
